L-arginine biosynthesis in Rhodococcus xishaensis

Class: Amino-acid biosynthesis. Proteins placed by automatic annotation (unreviewed entries).

Sub-pathway: N(2)-acetyl-L-ornithine from L-glutamate
Step 1 of 4: amino-acid N-acetyltransferase (EC 2.3.1.1); glutamate N-acetyltransferase (EC 2.3.1.35). Genes: argJ (EGT50_04405, A0A3S3ZQF6)
  L-glutamate + acetyl-CoA = N-acetyl-L-glutamate + CoA + H(+) [RHEA:24292]
  N(2)-acetyl-L-ornithine + L-glutamate = N-acetyl-L-glutamate + L-ornithine [RHEA:15349]
Step 2 of 4: acetylglutamate kinase (EC 2.7.2.8). Genes: argB (EGT50_04410, A0A3S3AE53)
  N-acetyl-L-glutamate + ATP = N-acetyl-L-glutamyl 5-phosphate + ADP [RHEA:14629]
Step 3 of 4: N-acetyl-gamma-glutamyl-phosphate reductase (EC 1.2.1.38). Genes: argC (EGT50_04400, A0A3S3CUB1)
  N-acetyl-L-glutamate 5-semialdehyde + phosphate + NADP(+) = N-acetyl-L-glutamyl 5-phosphate + NADPH + H(+) [RHEA:21588]
Step 4 of 4: acetylornithine transaminase (EC 2.6.1.11). Genes: argD (EGT50_04415, A0A438B4W4)
  N(2)-acetyl-L-ornithine + 2-oxoglutarate = N-acetyl-L-glutamate 5-semialdehyde + L-glutamate [RHEA:18049]

Sub-pathway: carbamoyl phosphate from bicarbonate
Step 1 of 1: carbamoyl-phosphate synthase (glutamine-hydrolyzing) (EC 6.3.5.5). Genes: carA (EGT50_06085, A0A3S3A7W3)
  hydrogencarbonate + L-glutamine + 2 ATP + H2O = carbamoyl phosphate + L-glutamate + 2 ADP + phosphate + 2 H(+) [RHEA:18633]
  L-glutamine + H2O = L-glutamate + NH4(+) [RHEA:15889]
Step 1 of 1: carbamoyl-phosphate synthase (glutamine-hydrolyzing) (EC 6.3.5.5); carbamoyl-phosphate synthase (ammonia) (EC 6.3.4.16). Genes: carB (EGT50_06090, A0A3S3B657)
  hydrogencarbonate + L-glutamine + 2 ATP + H2O = carbamoyl phosphate + L-glutamate + 2 ADP + phosphate + 2 H(+) [RHEA:18633]
  hydrogencarbonate + NH4(+) + 2 ATP = carbamoyl phosphate + 2 ADP + phosphate + 2 H(+) [RHEA:18029]

Sub-pathway: L-arginine from L-ornithine and carbamoyl phosphate
Step 2 of 3: argininosuccinate synthase (EC 6.3.4.5). Genes: argG (EGT50_04430, A0A3S3B8U8)
  L-citrulline + L-aspartate + ATP = 2-(N(omega)-L-arginino)succinate + AMP + diphosphate + H(+) [RHEA:10932]
Step 3 of 3: argininosuccinate lyase (EC 4.3.2.1). Genes: argH (EGT50_04435, A0A3S3E5F6)
  2-(N(omega)-L-arginino)succinate = fumarate + L-arginine [RHEA:24020]

Not placed at a step:
Other members. Genes: argR (EGT50_04425, A0A3S3AAN3)
